Organism: Malus domestica
Source: MapMan bin assignment (PLAZA 5.0)

Genes assigned to this bin (11):
MD02G1013800, MD12G1175900, MD15G1123700, MD02G1038100, MD08G1147800, MD11G1210900, MD12G1175200, MD12G1175700, MD15G1119000, MD08G1142500, MD12G1176400

MapMan bin: Phytohormone action > signalling peptides > NCRP (non-cysteine-rich-peptide) category > PNP-peptide activity > PNP precursor polypeptide
Identifier: 11.10.1.12.1
Parent bin: Phytohormone action > signalling peptides > NCRP (non-cysteine-rich-peptide) category > PNP-peptide activity
